Organism: Buttiauxella agrestis ATCC 33320. Proteins placed by automatic annotation (unreviewed entries).

Member: N-acetylmuramic acid 6-phosphate etherase (EC 4.2.1.126). Genes: murQ (GBAG_2424, A0A085GD44)
  N-acetyl-D-muramate 6-phosphate + H2O = N-acetyl-D-glucosamine 6-phosphate + (R)-lactate [RHEA:26410]

Pathway: N-acetylmuramate degradation (amino-sugar metabolism) in Buttiauxella agrestis ATCC 33320.
